Organism: Staphylospora marina SCSIO 07575, genome GCF_003856495.1 (Bacilli); 6 of 12 orthologous groups of one pathway present.

- MenH, 2-succinyl-6-hydroxy-2,4-cyclohexadiene-1-carboxylate synthase (COG0596; EC 4.2.99.20): EG886_RS01840 (WP_124726538.1, 341 aa), EG886_RS02045 (WP_124726575.1, 269 aa), EG886_RS09445 (WP_124727906.1, 281 aa)
- MenE/FadK, O-succinylbenzoic acid-CoA ligase (COG0318; EC 6.2.1.26): EG886_RS02840 (WP_206425358.1, 539 aa), EG886_RS04370 (WP_124726995.1, 565 aa), EG886_RS04770 (WP_124727068.1, 508 aa), EG886_RS06055 (WP_124727294.1, 504 aa), EG886_RS08920 (WP_124727806.1, 549 aa), EG886_RS09550 (WP_124727926.1, 2029 aa)
- FadM, 1,4-dihydroxy-2-naphthoyl-CoA hydrolase (COG0824; EC 3.1.2.28): EG886_RS03960 (WP_124726927.1, 147 aa), EG886_RS10855 (WP_124728149.1, 131 aa)
- MqnA, Chorismate dehydratase (COG1427; EC 4.2.1.151): EG886_RS06240 (WP_124727327.1, 280 aa)
- MtnN, Futalosine hydrolase (COG0775; EC 3.2.2.26): EG886_RS04600 (WP_124727039.1, 224 aa), EG886_RS10220 (WP_124728046.1, 237 aa)
- MqnD, 1,4-dihydroxy-6-naphtoate synthase (COG2107; EC 4.1.-.-): EG886_RS04605 (WP_124728660.1, 275 aa)
Not found in this genome: MenF (COG1169), MenD (COG1165), MenC (COG1441), MenB (COG0447), MenA (COG1575), Add (COG1816)

Pathway or system: Menaquinone biosynthesis.
